Non-homologous end-joining - Streptomyces aurantiacus
KEGG pathway sgm03450
Organism: Streptomyces aurantiacus (Prokaryotes > Bacteria > Actinomycetota > Streptomyces)
Genes are placed on KEGG's reference pathway by orthology. The organism may not use every step.
Class: Genetic Information Processing > Replication and repair

[Genes]
GCM10017557_25840: hypothetical protein [K10979]
ku (GCM10017557_73040): non-homologous end joining protein Ku [K10979]
GCM10017557_13950: ATP-dependent DNA ligase [K01971; EC 6.5.1.1]
GCM10017557_25850: ATP-dependent DNA ligase [K01971; EC 6.5.1.1]
